(R)-mevalonate biosynthesis in Saccharomyces kudriavzevii IFO 1802

Class: Metabolic intermediate biosynthesis. Proteins placed by automatic annotation (unreviewed entries).

Sub-pathway: (R)-mevalonate from acetyl-CoA
Step 3 of 3: hydroxymethylglutaryl-CoA reductase (NADPH) (EC 1.1.1.34). Genes: YLR450W (SKUD_163904, J4U4B5)
  (R)-mevalonate + 2 NADP(+) + CoA = (3S)-3-hydroxy-3-methylglutaryl-CoA + 2 NADPH + 2 H(+) [RHEA:15989]
